A KEGG organism pathway
Organism: Salinivirga cyanobacteriivorans (Prokaryotes > Bacteria > Bacteroidota > Salinivirga)
Projected from a reference pathway through KEGG orthologs, so not all of it need apply to this organism.

## Reaction sequence 1 (genes listed for only part of it)
(1) GTP => 2,5-Diamino-6-(5-phospho-D-ribosylamino)pyrimidin-4(3H)-one. GTP + 4 H2O <=> Formate + 2,5-Diamino-6-(5-phospho-D-ribosylamino)pyrimidin-4(3H)-one + 2 Orthophosphate (R00425, EC 3.5.4.25). Catalysed by 3,4-dihydroxy 2-butanone 4-phosphate synthase / GTP cyclohydrolase II: ribBA (L21SP5_03288).
(2) 2,5-Diamino-6-(5-phospho-D-ribosylamino)pyrimidin-4(3H)-one => 5-Amino-6-(5'-phosphoribosylamino)uracil. 2,5-Diamino-6-(5-phospho-D-ribosylamino)pyrimidin-4(3H)-one + H2O <=> 5-Amino-6-(5'-phosphoribosylamino)uracil + Ammonia (R03459, EC 3.5.4.26). Catalysed by diaminohydroxyphosphoribosylaminopyrimidine deaminase / 5-amino-6-(5-phosphoribosylamino)uracil reductase: ribD (L21SP5_02504).
(3) 5-Amino-6-(5'-phosphoribosylamino)uracil => 5-Amino-6-(5'-phospho-D-ribitylamino)uracil. 5-Amino-6-(5'-phospho-D-ribitylamino)uracil + NADP+ <=> 5-Amino-6-(5'-phosphoribosylamino)uracil + NADPH + H+ (R03458, EC 1.1.1.193). Catalysed by diaminohydroxyphosphoribosylaminopyrimidine deaminase / 5-amino-6-(5-phosphoribosylamino)uracil reductase: ribD.
(4) 5-Amino-6-(5'-phospho-D-ribitylamino)uracil => 5-Amino-6-(1-D-ribitylamino)uracil. Reaction R07280. No gene is listed for this step.
(5) New starting compound: D-Ribulose 5-phosphate => L-3,4-Dihydroxybutan-2-one 4-phosphate. D-Ribulose 5-phosphate <=> L-3,4-Dihydroxybutan-2-one 4-phosphate + Formate (R07281, EC 4.1.99.12). Catalysed by 3,4-dihydroxy 2-butanone 4-phosphate synthase / GTP cyclohydrolase II: ribBA.
(6) 5-Amino-6-(1-D-ribitylamino)uracil + L-3,4-Dihydroxybutan-2-one 4-phosphate => 6,7-Dimethyl-8-(D-ribityl)lumazine. 5-Amino-6-(1-D-ribitylamino)uracil + L-3,4-Dihydroxybutan-2-one 4-phosphate <=> 6,7-Dimethyl-8-(D-ribityl)lumazine + 2 H2O + Orthophosphate (R04457, EC 2.5.1.78). Catalysed by 6,7-dimethyl-8-ribityllumazine synthase: ribH (L21SP5_00446).
(7) 6,7-Dimethyl-8-(D-ribityl)lumazine => Riboflavin. 2 6,7-Dimethyl-8-(D-ribityl)lumazine <=> Riboflavin + 5-Amino-6-(1-D-ribitylamino)uracil (R00066, EC 2.5.1.9). Catalysed by riboflavin synthase: ribE (L21SP5_02237).
(8) Riboflavin => FMN. ATP + Riboflavin <=> ADP + FMN (R00549, EC 2.7.1.26). Catalysed by riboflavin kinase / FMN adenylyltransferase: ribF (L21SP5_01299).
(9) FMN => FAD. ATP + FMN <=> Diphosphate + FAD (R00161, EC 2.7.7.2). Catalysed by riboflavin kinase / FMN adenylyltransferase: ribF.

## Further reactions
- Dimethylallyl phosphate + Reduced FMN => Prenylated FMNH2. Dimethylallyl phosphate + Reduced FMN <=> Prenylated FMNH2 + Orthophosphate (R11225, EC 2.5.1.129). Catalysed by flavin prenyltransferase: L21SP5_02293.

This pathway is Riboflavin metabolism - Salinivirga cyanobacteriivorans.
KEGG pathway blq00740
Class: Metabolism > Metabolism of cofactors and vitamins
